Glycerol degradation via glycerol kinase pathway in Runella defluvii

Class: Polyol metabolism. Proteins placed by automatic annotation (unreviewed entries).

Sub-pathway: sn-glycerol 3-phosphate from glycerol
Step 1 of 1: glycerol kinase (EC 2.7.1.30). Genes: glpK (FHS57_000870, A0A7W5ZHE9)
  glycerol + ATP = sn-glycerol 3-phosphate + ADP + H(+) [RHEA:21644]
